One subsystem of EMBL GEMs Parageobacillus caldoxylosilyticus NBRC 107762, a genome-scale metabolic model of Parageobacillus caldoxylosilyticus NBRC 107762: 6 reactions and 2 genes.
The model file names no subsystems; reactions are grouped by the subsystem or pathway that their identifiers have in BiGG, VMH, KEGG or MetaCyc, so a group may be only a fragment of its pathway.

1. Hydrolysis of galactomannan (extracellular)
   149 H2O + Galactomannan (n=600 repeat units mannose, alpha-1,4 man) => 150 Galactomannan(n=4 repeat units mannose, alpha-1,4 man)  (extracellular space)
   Genes: WP_052510029.1

2. Hydrolysis of galactomannan (extracellular)
   99 H2O + Galactomannan (n=600 repeat units mannose, alpha-1,4 man) => 100 Galactomannan(n=6 repeat units mannose, alpha-1,4 man)  (extracellular space)
   Genes: WP_052510029.1

3. Hydrolysis of galactomannan (extracellular)
   124 H2O + Galactomannan (n=600 repeat units mannose, alpha-1,4 man) => 75 Galactomannan(n=4 repeat units mannose, alpha-1,4 man) + 50 Galactomannan(n=6 repeat units mannose, alpha-1,4 man)  (extracellular space)
   Genes: WP_052510029.1

4. Mannase
   H2O + Mannotetraose => D-Mannose + Mannotriose (beta-1,4)  (cytosol)
   Genes: WP_042408339.1

5. Mannase
   H2O + Mannotriose (beta-1,4) => D-Mannose + Mannobiose (beta-1,4)  (cytosol)
   Genes: WP_042408339.1

6. Mannase
   H2O + Mannobiose (beta-1,4) => 2 D-Mannose  (cytosol)
   Genes: WP_042408339.1

Genes: WP_052510029.1, WP_042408339.1

Subsystem: Mannan Metabolism